Auxin transport

Organism: Phyllostachys edulis
Source: Plant Reactome R-PED-8868860; GO: auxin transport (GO:0060918)

Inferred computationally, by protein orthology, from the curated rice pathway; names of forms and residue numbers follow that pathway's proteins.

Part of: Hormone signaling, transport, and metabolism
Sub-pathways:
- Polar auxin transport

Genes (sub-pathways included) (5): PH01000051G0950, PH01000065G0400, PH01000484G0740, PH01000498G0530, PH01000717G0260